MapMan bin: OPP > electron transfer;redox > misc;PS > lightreaction > other electron carrier (ox/red) > ferredoxin
Species: Chlamydomonas reinhardtii
Database: MapMan bin assignment (MapMan 3, JGI v5.5)
Parent bin: OPP > electron transfer;redox > misc;PS > lightreaction > other electron carrier (ox/red)

Genes assigned to this bin (1):
- CHLRE_17g700950v5 (uncharacterized protein)
